Organism: Acer truncatum
Source: MapMan bin assignment (PLAZA 5.0)

Component (1):
Atru.chr6.2602

Component Arp3 (1):
Atru.chr11.2189

Component ArpC1 (1):
Atru.chr6.3564

Component ArpC2 (1):
Atru.chr4.1934

Component ArpC3 (1):
Atru.chr7.1980

Component ArpC4 (1):
Atru.chr4.1633

Component ArpC5 (1):
Atru.chr5.161

MapMan bin: Cytoskeleton organisation > microfilament network > actin polymerisation > Arp2/3 actin polymerization initiation complex
Identifier: 20.2.2.1
Parent bin: Cytoskeleton organisation > microfilament network > actin polymerisation
Child terms with annotated genes: Cytoskeleton organisation > microfilament network > actin polymerisation > Arp2/3 actin polymerization initiation complex > component Arp2 (1); Cytoskeleton organisation > microfilament network > actin polymerisation > Arp2/3 actin polymerization initiation complex > component Arp3 (1); Cytoskeleton organisation > microfilament network > actin polymerisation > Arp2/3 actin polymerization initiation complex > component ArpC1 (1); Cytoskeleton organisation > microfilament network > actin polymerisation > Arp2/3 actin polymerization initiation complex > component ArpC2 (1); Cytoskeleton organisation > microfilament network > actin polymerisation > Arp2/3 actin polymerization initiation complex > component ArpC3 (1); Cytoskeleton organisation > microfilament network > actin polymerisation > Arp2/3 actin polymerization initiation complex > component ArpC4 (1); Cytoskeleton organisation > microfilament network > actin polymerisation > Arp2/3 actin polymerization initiation complex > component ArpC5 (1)
